Lactobacillus kefiri strain KR (Tjmoutinho/Lactobacillus): Fatty Acid Degradation
Organism: Lentilactobacillus kefiri
3 reactions and 8 genes.
The model file names no subsystems; reactions are grouped by the subsystem or pathway that their identifiers have in BiGG, VMH, KEGG or MetaCyc, so a group may be only a fragment of its pathway.

1. (S)-3-Hydroxybutanoyl-CoA:NAD+ oxidoreductase, EC 1.1.1.211, 1.1.1.35
   NAD + (S)-3-Hydroxybutyryl-CoA <-> NADH + H+ + Acetoacetyl-CoA  (cytosol)
   Genes: (33962_._3_._peg_._2065 or 33962_._3_._peg_._2386) or (33962_._3_._peg_._2065 or 33962_._3_._peg_._2386)

2. Acetyl-CoA:acetyl-CoA C-acetyltransferase, EC 2.3.1.9
   2 Acetyl-CoA <-> CoA + Acetoacetyl-CoA  (cytosol)
   Genes: 33962_._3_._peg_._216 or 33962_._3_._peg_._216

3. primary_alcohol:NAD+ oxidoreductase, EC 1.1.1.1, 1.1.1.71
   NAD + 1-Alcohol <-> NADH + H+ + RCHO  (cytosol)
   Genes: 33962_._3_._peg_._1234 or 33962_._3_._peg_._1976 or 33962_._3_._peg_._521 or 33962_._3_._peg_._761 or 33962_._3_._peg_._830